Organism: Anopheles maculatus. Proteins placed by automatic annotation (unreviewed entries).

Sub-pathway: D-ribose 5-phosphate from D-ribulose 5-phosphate (non-oxidative stage)
Step 1 of 1: ribose-5-phosphate isomerase (EC 5.3.1.6). Genes: AMAM020339 (A0A182T608)
  aldehydo-D-ribose 5-phosphate = D-ribulose 5-phosphate [RHEA:14657]

Sub-pathway: D-glyceraldehyde 3-phosphate and beta-D-fructose 6-phosphate from D-ribose 5-phosphate and D-xylulose 5-phosphate (non-oxidative stage)
Step 2 of 3: transaldolase (EC 2.2.1.2). Genes: AMAM018191 (A0A182T2A6)
  D-sedoheptulose 7-phosphate + D-glyceraldehyde 3-phosphate = D-erythrose 4-phosphate + beta-D-fructose 6-phosphate [RHEA:17053]

Sub-pathway: D-ribulose 5-phosphate from D-glucose 6-phosphate (oxidative stage)
Step 3 of 3: phosphogluconate dehydrogenase (NADP(+)-dependent, decarboxylating) (EC 1.1.1.44). Genes: AMAM017193 (A0A182T0L3)
  6-phospho-D-gluconate + NADP(+) = D-ribulose 5-phosphate + CO2 + NADPH [RHEA:10116]

Pathway: pentose phosphate pathway (carbohydrate degradation) in Anopheles maculatus.
